One subsystem of Gut microbiome atlas model msp_0064, a genome-scale metabolic model of unclassified Bacteroidales [Alistipes] sp. CAG:435 (metagenomic species pangenome msp_0064): 20 reactions.
The model file names no subsystems; reactions are grouped by the subsystem or pathway that their identifiers have in BiGG, VMH, KEGG or MetaCyc, so a group may be only a fragment of its pathway.

reaction | equation | compartment | EC | gene rule | PMID
Hexosaminidase | H2O + Chitobiose -> 2 N-Acetyl-D-glucosamine | cytosol | 3.2.1.52 | - | -
ATP:N-acetyl-D-glucosamine 6-phosphotransferase | ATP + N-Acetyl-D-glucosamine -> ADP + N-Acetyl-D-glucosamine 6-phosphate | cytosol | 2.7.1.59 | - | -
N-Acetyl-D-glucosamine-6-phosphate amidohydrolase | H2O + N-Acetyl-D-glucosamine 6-phosphate -> Acetate + D-Glucosamine phosphate | cytosol | 3.5.1.25 | - | -
D-Glucosamine-6-phosphate ketol-isomerase(deaminating) | H2O + D-Glucosamine phosphate <-> NH3 + D-fructose-6-phosphate | cytosol | 3.5.99.6 | - | -
D-Glucosamine 1-phosphate 1,6-phosphomutase | D-Glucosamine1-phosphate <-> D-Glucosamine phosphate | cytosol | 5.4.2.10, 5.4.2.2 | - | -
N-Acetyl-D-glucosamine 6-phosphate 2-epimerase | N-Acetyl-D-glucosamine 6-phosphate <-> N-Acetylmannosamine 6-phosphate | cytosol | 5.1.3.9 | - | -
N-Acyl-D-glucosamine 2-epimerase | N-Acetyl-D-glucosamine <-> N-Acetyl-D-mannosamine | cytosol | 5.1.3.8 | - | -
N-Acetylneuraminate pyruvate-lyase | Neu5Ac <-> Pyruvate + N-Acetyl-D-mannosamine | cytosol | 4.1.3.3 | - | -
ATP:D-glucosamine phosphotransferase | ATP + GLUM -> ADP + D-Glucosamine phosphate | cytosol | 2.7.1.1, 2.7.1.8 | - | -
ATP:D-galacturonate 1-phosphotransferase | ATP + D-Galacturonate -> ADP + D-Galacturonate 1-phosphate | cytosol | 2.7.1.44 | - | -
Acetyl-CoA:D-glucosamine-1-phosphate N-acetyltransferase | Acetyl-CoA + D-Glucosamine1-phosphate -> CoA + H+ + N-Acetyl-D-glucosamine1-phosphate | cytosol | 2.3.1.157, 2.3.1.4 | - | -
UTP:N-acetyl-alpha-D-glucosamine-1-phosphate uridylyltransferase | UTP + N-Acetyl-D-glucosamine1-phosphate <-> PPi + UDP-N-acetylglucosamine | cytosol | 2.7.7.23 | - | -
UDP-N-acetyl-D-glucosamine 2-epimerase | UDP-N-acetylglucosamine <-> UDP-N-acetyl-D-mannosamine | cytosol | 5.1.3.14 | - | -
rxn01953 | H2O + UDP-N-acetyl-D-mannosamine -> UDP + N-Acetyl-D-mannosamine | cytosol | 3.1.4.-, 5.1.3.14 | - | -
Phosphoenolpyruvate:UDP-N-acetyl-D-glucosamine | UDP-N-acetylglucosamine + Phosphoenolpyruvate <-> Phosphate + H+ + UDP-N-acetylglucosamine enolpyruvate | cytosol | 2.5.1.7 | - | -
UDP-N-acetylmuramate:NADP+ oxidoreductase | NADH + H+ + UDP-N-acetylglucosamine enolpyruvate -> NAD + UDP-MurNAc | cytosol | 1.1.1.158 | - | -
UDP-N-acetylmuramate:NADP+ oxidoreductase | NADPH + H+ + UDP-N-acetylglucosamine enolpyruvate -> NADP + UDP-MurNAc | cytosol | 1.1.1.158 | - | -
rxn07474 | 2-Oxoglutarate + UDP-L-Ara4N -> L-Glutamate + UDP-L-Ara4O | cytosol | 2.6.1.- | - | -
rxn07476 | Undecaprenylphosphate + UDP-L-Ara4FN <-> UDP + Undecaprenyl phosphate alpha-L-Ara4FN | cytosol | 2.7.8.- | - | -
N-acetylmuramate 6-phosphate hydrolase | H2O + MurNAc 6-phosphate -> D-Lactate + N-Acetyl-D-glucosamine 6-phosphate | cytosol | 4.2.1.126 | - | -

Subsystem: Amino sugar and nucleotide sugar metabolism